Polyamine metabolism > spermidine biosynthesis > S-adenosyl methionine decarboxylase
Sequoiadendron giganteum, MapMan bin assignment (PLAZA 5.0)

Identifier: 8.2.1
Parent bin: Polyamine metabolism > spermidine biosynthesis

Genes assigned to this bin (3):
- SEGI_30772
- SEGI_13469
- SEGI_31803
